7,8-dihydroneopterin triphosphate biosynthesis in Physeter macrocephalus

Class: Cofactor biosynthesis. Proteins placed by automatic annotation (unreviewed entries).

Sub-pathway: 7,8-dihydroneopterin triphosphate from GTP
Step 1 of 1: GTP cyclohydrolase I (EC 3.5.4.16). Genes: GCH1 (A0A2Y9F766)
  GTP + H2O = 7,8-dihydroneopterin 3'-triphosphate + formate + H(+) [RHEA:17473]
